Organism: Candidatus Woesearchaeota archaeon, genome GCA_020343615.1 (Other_Archaea); 10 of 16 orthologous groups of one pathway present.

- RpoA, DNA-directed RNA polymerase, alpha subunit/40 kD subunit (COG0202): JSW73_05025 (UCD03875.1, 257 aa)
- RpoB, DNA-directed RNA polymerase, beta subunit/140 kD subunit (COG0085): JSW73_05580 (UCD03974.1, 497 aa)
- RpoC, DNA-directed RNA polymerase, beta' subunit/160 kD subunit (COG0086): JSW73_05595 (UCD03975.1, 381 aa)
- RpoF, DNA-directed RNA polymerase, subunit F (COG1460): JSW73_00255 (UCD04069.1, 112 aa)
- RpoZ, DNA-directed RNA polymerase, subunit K/omega (COG1758): JSW73_03350 (UCD03548.1, 66 aa)
- RPB5, DNA-directed RNA polymerase, subunit H, RpoH/RPB5 (COG2012): JSW73_05575 (UCD03973.1, 80 aa)
- RPB7, DNA-directed RNA polymerase, subunit E'/Rpb7 (COG1095): JSW73_02840 (UCD04543.1, 195 aa)
- RPB9, DNA-directed RNA polymerase, subunit M/Transcription elongation factor TFIIS (COG1594): JSW73_00140 (UCD04047.1, 102 aa)
- RPB11, DNA-directed RNA polymerase, subunit L/RPAC2 (COG1761): JSW73_00095 (UCD04039.1, 63 aa)
- RPC10, DNA-directed RNA polymerase, subunit RPC12/RpoP, contains C4-type Zn-finger (COG1996): JSW73_03430 (UCD03564.1, 46 aa)
Not found in this genome: RpoD (COG0568), RpoE (COG1595), RpoE (COG3343), RpoEps (COG5503), RpoN (COG1508), FliA (COG1191)

Pathway or system: RNA polymerase.
